# Cell cycle > interphase > DNA replication > preinitiation > origin recognition complex > ORC1 component

Organism: Ostreococcus lucimarinus
Source: MapMan bin assignment (Mercator4 X4, Ensembl Plants 39)

Genes assigned to this bin (1):
- OSTLU_15230 (hypothetical protein)

Identifier: 13.2.2.1.1.1
Parent bin: Cell cycle > interphase > DNA replication > preinitiation > origin recognition complex
